A KEGG organism pathway
Organism: Thermus aquaticus (Prokaryotes > Bacteria > Deinococcota > Thermus)
Projected from a reference pathway through KEGG orthologs, so not all of it need apply to this organism.

[Reactions]
* L-Selenocysteine => L-Alanine + Hydrogen selenide. L-Selenocysteine + Reduced acceptor <=> Hydrogen selenide + L-Alanine + Acceptor (R03599, EC 4.4.1.16). Catalysed by cysteine desulfurase / selenocysteine lyase: TO73_0282.
* Selenate => Adenylyl selenate. ATP + Selenate <=> Diphosphate + Adenylyl selenate (R04929, EC 2.7.7.4). Catalysed by sulfate adenylyltransferase: TO73_0872.
* L-Selenocystathionine => Selenohomocysteine. L-Selenocystathionine + H2O <=> Selenohomocysteine + Ammonia + Pyruvate (R04941, EC 4.4.1.13). Catalysed by cysteine-S-conjugate beta-lyase: TO73_2076.
* Selenohomocysteine => L-Selenomethionine. Selenohomocysteine + 5-Methyltetrahydropteroyltri-L-glutamate <=> L-Selenomethionine + Tetrahydropteroyltri-L-glutamate (R09365, EC 2.1.1.13). Catalysed by 5-methyltetrahydrofolate--homocysteine methyltransferase: TO73_1134.
* L-Selenomethionine => Selenomethionyl-tRNA(Met). ATP + L-Selenomethionine + tRNA(Met) <=> AMP + Diphosphate + Selenomethionyl-tRNA(Met) (R04773, EC 6.1.1.10). Catalysed by methionyl-tRNA synthetase: TO73_1727.
* Selenite => Hydrogen selenide. Hydrogen selenide + 3 NADP+ + 3 H2O <=> Selenite + 3 NADPH + 5 H+ (R03596, EC 1.8.1.9). Catalysed by thioredoxin reductase (NADPH): TO73_2069, TO73_2307.
* Methylselenic acid => Methaneselenol. 2 NADPH + 2 H+ + Methylselenic acid <=> 2 NADP+ + 2 H2O + Methaneselenol (R09372, EC 1.8.1.9). Catalysed by thioredoxin reductase (NADPH): TO73_2069, TO73_2307.

The pathway described above: Selenocompound metabolism - Thermus aquaticus
KEGG pathway taq00450
Class: Metabolism > Metabolism of other amino acids
